One subsystem of Vibrio_splendidus_S52_bc47_testmultiplegenomes (TheMEMOLab/SalmonMicrobialGenomeAtlas_SMGA), a genome-scale metabolic model of Vibrio splendidus: 22 reactions and 12 genes.

reaction | equation | compartment | EC | gene rule | PMID
Carbamoyl-Phosphate Synthase (Glutamine-Hydrolysing) | 2 ATP + L-glutamine + H2O + Bicarbonate -> 2 ADP + Carbamoyl phosphate + L-glutamate + 2 H+ + phosphate | cytosol | 6.3.5.5 | Vibrio_splendidus_S52_bc47__testmultiplegenomes.RAST.CDS.569 and Vibrio_splendidus_S52_bc47__testmultiplegenomes.RAST.CDS.568 | -
aspartate carbamoyltransferase | L-aspartate + Carbamoyl phosphate -> N-Carbamoyl-L-aspartate + H+ + phosphate | cytosol | 2.1.3.2 | (Vibrio_splendidus_S52_bc47__testmultiplegenomes.RAST.CDS.1433 or Vibrio_splendidus_S52_bc47__testmultiplegenomes.RAST.CDS.1247) or (Vibrio_splendidus_S52_bc47__testmultiplegenomes.RAST.CDS.1432 or Vibrio_splendidus_S52_bc47__testmultiplegenomes.RAST.CDS.1246) | -
Dihydroorotase | (S)-dihydroorotate + H2O <-> N-Carbamoyl-L-aspartate + H+ | cytosol | 3.5.2.3 | Vibrio_splendidus_S52_bc47__testmultiplegenomes.RAST.CDS.3910 | -
CTP Synthase (Glutamine) | ATP + L-glutamine + H2O + UTP -> ADP + CTP + L-glutamate + 2 H+ + phosphate | cytosol | 6.3.4.2 | Vibrio_splendidus_S52_bc47__testmultiplegenomes.RAST.CDS.1536 | -
dihydoorotic acid dehydrogenase (quinone8) | (S)-dihydroorotate + Ubiquinone-8 -> Orotate + Ubiquinol-8 | cytosol | - | Vibrio_splendidus_S52_bc47__testmultiplegenomes.RAST.CDS.2499 | -
Orotidine-5-phosphate pyrophosphate phosphoribosyltransferase | Orotate + 5-Phospho-alpha-D-ribose 1-diphosphate -> Orotidine 5-phosphate + Diphosphate | cytosol | - | Vibrio_splendidus_S52_bc47__testmultiplegenomes.RAST.CDS.888 | -
Orotidine-5-Phosphate Decarboxylase | H+ + Orotidine 5-phosphate -> CO2 + UMP | cytosol | 4.1.1.23 | Vibrio_splendidus_S52_bc47__testmultiplegenomes.RAST.CDS.3126 | -
dihydroorotic acid (menaquinone-8) | (S)-dihydroorotate + Menaquinone 8 -> Menaquinol 8 + Orotate | cytosol | - | Vibrio_splendidus_S52_bc47__testmultiplegenomes.RAST.CDS.2499 | -
Uridine Kinase (ATP:Uridine) | ATP + Uridine -> ADP + H+ + UMP | cytosol | 2.7.1.213, 2.7.1.48 | Vibrio_splendidus_S52_bc47__testmultiplegenomes.RAST.CDS.2043 | -
cytidine kinase (dCTP:Cytidine) | Cytidine + dCTP -> CMP + dCDP + H+ | cytosol | - | Vibrio_splendidus_S52_bc47__testmultiplegenomes.RAST.CDS.2043 | -
cytidine kinase (dUTP:Cytidine) | Cytidine + dUTP -> CMP + dUDP + H+ | cytosol | - | Vibrio_splendidus_S52_bc47__testmultiplegenomes.RAST.CDS.2043 | -
cytidine kinase (dATP:Cytidine) | Cytidine + dATP -> CMP + dADP + H+ | cytosol | - | Vibrio_splendidus_S52_bc47__testmultiplegenomes.RAST.CDS.2043 | -
cytidine kinase (dGTP:Cytidine) | Cytidine + dGTP -> CMP + dGDP + H+ | cytosol | - | Vibrio_splendidus_S52_bc47__testmultiplegenomes.RAST.CDS.2043 | -
cytidine kinase (dTTP:Cytidine) | Cytidine + dTTP -> CMP + dTDP + H+ | cytosol | - | Vibrio_splendidus_S52_bc47__testmultiplegenomes.RAST.CDS.2043 | -
uridine kinase (GTP:Uridine) | GTP + Uridine -> GDP + H+ + UMP | cytosol | 2.7.1.48 | Vibrio_splendidus_S52_bc47__testmultiplegenomes.RAST.CDS.2043 | -
uridine kinase (ITP:Uridine) | ITP(3-) + Uridine -> H+ + IDP(3-) + UMP | cytosol | 2.7.1.48 | Vibrio_splendidus_S52_bc47__testmultiplegenomes.RAST.CDS.2043 | -
uridine kinase (UTP:Uridine) | Uridine + UTP -> H+ + UDP + UMP | cytosol | - | Vibrio_splendidus_S52_bc47__testmultiplegenomes.RAST.CDS.2043 | -
uridine kinase (dCTP:Uridine) | dCTP + Uridine -> dCDP + H+ + UMP | cytosol | - | Vibrio_splendidus_S52_bc47__testmultiplegenomes.RAST.CDS.2043 | -
uridine kinase (dUTP:Uridine) | dUTP + Uridine -> dUDP + H+ + UMP | cytosol | - | Vibrio_splendidus_S52_bc47__testmultiplegenomes.RAST.CDS.2043 | -
uridine kinase (dATP:Uridine) | dATP + Uridine -> dADP + H+ + UMP | cytosol | - | Vibrio_splendidus_S52_bc47__testmultiplegenomes.RAST.CDS.2043 | -
uridine kinase (dGTP:Uridine) | dGTP + Uridine -> dGDP + H+ + UMP | cytosol | - | Vibrio_splendidus_S52_bc47__testmultiplegenomes.RAST.CDS.2043 | -
uridine kinase (dTTP:Uridine) | dTTP + Uridine -> dTDP + H+ + UMP | cytosol | - | Vibrio_splendidus_S52_bc47__testmultiplegenomes.RAST.CDS.2043 | -

Subsystem: Pyrimidine synthesis